# Sulfur metabolism - Pelotomaculum thermopropionicum
KEGG pathway pth00920
Organism: Pelotomaculum thermopropionicum (Prokaryotes > Bacteria > Clostridia > Pelotomaculum)
Projected from a reference pathway through KEGG orthologs, so not all of it need apply to this organism.
Class: Metabolism > Energy metabolism

Sulfur is an essential element for life and the metabolism of organic sulfur compounds plays an important role in the global sulfur cycle. Sulfur occurs in various oxidation states ranging from +6 in sulfate to -2 in sulfide (H2S). Sulfate reduction can occur in both an energy consuming assimilatory pathway and an energy producing dissimilatory pathway. The assimilatory pathway, which is found in a wide range of organisms, produces reduced sulfur compounds for the biosynthesis of S-containing amino acids and does not lead to direct excretion of sulfide. In the dissimilatory pathway, which is restricted to obligatory anaerobic bacterial and archaeal lineages, sulfate (or sulfur) is the terminal electron acceptor of the respiratory chain producing large quantities of inorganic sulfide. Both pathways start from the activation of sulfate by reaction with ATP to form adenylyl sulfate (APS). In the assimilatory pathway APS is converted to 3'-phosphoadenylyl sulfate (PAPS) and then reduced to sulfite, and sulfite is further reduced to sulfide by the assimilatory sulfite reductase. In the dissimilatory pathway APS is directly reduced to sulfite, and sulfite is further reduced to sulfide by the dissimilatory sulfite reductase. The capacity for oxidation of sulfur is quite widespread among bacteria and archaea, comprising phototrophs and chemolithoautotrophs. The SOX (sulfur-oxidation) system is a well-known sulfur oxidation pathway and is found in both photosynthetic and non-photosynthetic sulfur-oxidizing bacteria. Green sulfur bacteria and purple sulfur bacteria carry out anoxygenic photosynthesis with reduced sulfur compounds such as sulfide and elemental sulfur, as well as thiosulfate (in some species with the SOX system), as the electron donor for photoautotrophic growth. In some chemolithoautotrophic sulfur oxidizers (such as Thiobacillus denitrificans), it has been suggested that dissimilatory sulfur reduction enzymes operate in the reverse direction, forming a sulfur oxidation pathway from sulfite to APS and then to sulfate.

## Cysteine biosynthesis, serine => cysteine (module M00021, complete in this genome)
1. L-Serine => O-Acetyl-L-serine. L-Serine + Acetyl-CoA <=> O-Acetyl-L-serine + CoA (R00586, EC 2.3.1.30). Catalysed by serine O-acetyltransferase: CysE (PTH_0294).
2. O-Acetyl-L-serine + Hydrogen sulfide => L-Cysteine. O-Acetyl-L-serine + Hydrogen sulfide <=> L-Cysteine + Acetate (R00897, EC 2.5.1.47). Catalysed by cysteine synthase: CysK (PTH_0247).

## Dissimilatory sulfate reduction, sulfate => H2S (module M00596, partly present)
1. Sulfate <=> Adenylyl sulfate. ATP + Sulfate <=> Diphosphate + Adenylyl sulfate (R00529, EC 2.7.7.4). Catalysed by sulfate adenylyltransferase: MET3 (PTH_0241).
2. Adenylyl sulfate <=> Sulfite. AMP + Sulfite + FAD <=> Adenylyl sulfate + FADH2 (R08553, EC 1.8.99.2). Catalysed by adenylylsulfate reductase, subunit A: SdhA (PTH_0239); adenylylsulfate reductase, subunit B: PTH_0240.
3. Sulfite <=> Protein-trisulfide. Reaction R00861. No gene is listed for this step.
4. Protein-trisulfide <=> Hydrogen sulfide. Hydrogen sulfide + Protein dithiol + 2 p-Benzoquinone <=> Protein-trisulfide + 2 Hydroquinone (R13227, EC 1.8.5.10). Catalysed by [DsrC]-trisulfide reductase subunit M: PTH_0690; [DsrC]-trisulfide reductase subunit K: PTH_0691.

## Further reactions
Adenylyl sulfate => 3'-Phosphoadenylyl sulfate. ATP + Adenylyl sulfate <=> ADP + 3'-Phosphoadenylyl sulfate (R00509, EC 2.7.1.25). Catalysed by adenylylsulfate kinase: CysC (PTH_0238).
3'-Phosphoadenylyl sulfate => Adenylyl sulfate. 3'-Phosphoadenylyl sulfate + H2O <=> Adenylyl sulfate + Orthophosphate (R00508, EC 3.1.3.7). Catalysed by bifunctional oligoribonuclease and PAP phosphatase NrnA: PTH_1271.
Thiosulfate => Sulfite. Thiosulfate + Cyanide ion <=> Sulfite + Thiocyanate (R01931, EC 2.8.1.1). Catalysed by thiosulfate/3-mercaptopyruvate sulfurtransferase: SseA (PTH_0135), SseA (PTH_1090), SseA (PTH_1091).
L-Homoserine => O-Succinyl-L-homoserine. Succinyl-CoA + L-Homoserine <=> CoA + O-Succinyl-L-homoserine (R01777, EC 2.3.1.46). Catalysed by homoserine O-acetyltransferase/O-succinyltransferase: MET2 (PTH_0250).

## Other genes on the map
TauA (PTH_0235): ABC-type nitrate/sulfonate/bicarbonate transport system, periplasmic components [K15553]
TauC (PTH_0237): ABC-type nitrate/sulfonate/bicarbonate transport systemM permease component [K15554]
TauB (PTH_0236): ABC-type nitrate/sulfonate/bicarbonate transport system, ATPase component [K15555; EC 7.6.2.14]

## Compounds on the reference map, across all species
Acetate; Succinate; 3'-Phosphoadenylyl sulfate; Adenosine 3',5'-bisphosphate; Sulfate; L-Serine; L-Methionine; Acetaldehyde; Sulfur; Sulfite; L-Cysteine; L-Homocysteine; Propanoate; Adenylyl sulfate; Taurine; L-Homoserine; Hydrogen sulfide; Thiosulfate; Methanethiol; Acrylic acid; Dimethyl sulfide; Propenoyl-CoA; O-Acetyl-L-serine; 3-Hydroxypropanoate; O-Succinyl-L-homoserine; 4-Methylthio-2-oxobutanoic acid; Trithionate; Tetrathionate; S-Methyl-L-methionine; 2-(Methylthio)ethanesulfonate; S,S-Dimethyl-beta-propiothetin; 3-(Methylthio)propanoate; Dimethyl sulfone; Dimethyl sulfoxide; Methanesulfonic acid; Alkanesulfonate; S-Sulfanylglutathione; Polysulfide; 3-(Methylthio)propanoyl-CoA; 3-(Methylthio)acryloyl-CoA; (2R)-2-Hydroxy-4-(methylsulfanyl)butanoate; (2R)-4-(Dimethylsulfaniumyl)-2-hydroxybutanoate; Protein-trisulfide; 3-Aminopropyl(dimethyl)sulfanium; 3-Dimethylsulfoniopropionaldehyde

## Modules complete in this genome
Cysteine biosynthesis, serine => cysteine (M00021)

## Related pathways
Glycine, serine and threonine metabolism; Cysteine and methionine metabolism; Propanoate metabolism; Methane metabolism; Other carbon fixation pathways
